One subsystem of EMBL GEMs Shimia marina CECT 7688, a genome-scale metabolic model of Shimia marina CECT 7688: 3 reactions and 2 genes.
The model file names no subsystems; reactions are grouped by the subsystem or pathway that their identifiers have in BiGG, VMH, KEGG or MetaCyc, so a group may be only a fragment of its pathway.

1. L-2,3,4,5-tetrahydrodipicolinate N2-acetyltransferase, EC 2.3.1.89
   Acetyl-CoA + H2O + 2,3,4,5-Tetrahydrodipicolinate => CoA + N-Acetyl-L-2-amino-6-oxopimelate  (cytosol)
   Genes: WP_058238111.1

2. E N-acetyl-L,L-diaminopimelate aminotransferase, EC 2.6.1.-
   L-Glutamate + N-Acetyl-L-2-amino-6-oxopimelate <=> 2-Oxoglutarate + N6-Acetyl-LL-2,6-diaminoheptanedioate  (cytosol)
   Genes: WP_058241335.1

3. N-acetyl-L,L-diaminopimelate deacetylase, EC 3.5.1.47
   H2O + N6-Acetyl-LL-2,6-diaminoheptanedioate <=> LL-2,6-Diaminoheptanedioate + Acetate  (cytosol)

Genes: WP_058241335.1, WP_058238111.1

Subsystem: Lysine biosynthesis